Organism: Stomoxys calcitrans. Proteins placed by automatic annotation (unreviewed entries).

Sub-pathway: nicotinate D-ribonucleotide from nicotinate
Step 1 of 1: nicotinate phosphoribosyltransferase (EC 6.3.4.21). Genes: 106081747 (A0A1I8Q917)
  5-phospho-alpha-D-ribose 1-diphosphate + nicotinate + ATP + H2O = nicotinate beta-D-ribonucleotide + ADP + phosphate + diphosphate [RHEA:36163]

Sub-pathway: deamido-NAD(+) from nicotinate D-ribonucleotide
Step 1 of 1: nicotinate-nucleotide adenylyltransferase (EC 2.7.7.18); nicotinamide-nucleotide adenylyltransferase (EC 2.7.7.1). Genes: 106093445 (A0A1I8PVB5)
  nicotinate beta-D-ribonucleotide + ATP + H(+) = deamido-NAD(+) + diphosphate [RHEA:22860]
  beta-nicotinamide D-ribonucleotide + ATP + H(+) = diphosphate + NAD(+) [RHEA:21360]

Sub-pathway: NAD(+) from deamido-NAD(+) (L-Gln route)
Step 1 of 1: NAD(+) synthase (glutamine-hydrolyzing) (EC 6.3.5.1). Genes: 106082677 (A0A1I8NS65)
  deamido-NAD(+) + L-glutamine + ATP + H2O = L-glutamate + AMP + diphosphate + NAD(+) + H(+) [RHEA:24384]

Sub-pathway: quinolinate from L-kynurenine
Step 1 of 3: kynurenine 3-monooxygenase (EC 1.14.13.9). Genes: 106082333 (A0A1I8PJE6)
  L-kynurenine + NADPH + O2 + H(+) = 3-hydroxy-L-kynurenine + NADP(+) + H2O [RHEA:20545]

Pathway: NAD(+) biosynthesis (cofactor biosynthesis) in Stomoxys calcitrans.
